Organism: Microbacterium pygmaeum. Proteins placed by automatic annotation (unreviewed entries).

Sub-pathway: 1,4-dihydroxy-2-naphthoate from chorismate
Step 2 of 7: 2-succinyl-5-enolpyruvyl-6-hydroxy-3-cyclohexene-1-carboxylic-acid synthase (EC 2.2.1.9). Genes: menD (SAMN04489810_1253, A0A1G7WZI1)
  isochorismate + 2-oxoglutarate + H(+) = 5-enolpyruvoyl-6-hydroxy-2-succinyl-cyclohex-3-ene-1-carboxylate + CO2 [RHEA:25593]
Step 4 of 7: o-succinylbenzoate synthase (EC 4.2.1.113). Genes: menC (SAMN04489810_1242, A0A1G7WYF2)
  (1R,6R)-6-hydroxy-2-succinyl-cyclohexa-2,4-diene-1-carboxylate = 2-succinylbenzoate + H2O [RHEA:10196]
Step 6 of 7: 1,4-dihydroxy-2-naphthoyl-CoA synthase (EC 4.1.3.36). Genes: menB (SAMN04489810_1246, A0A1G7WZ04)
  2-succinylbenzoyl-CoA + H(+) = 1,4-dihydroxy-2-naphthoyl-CoA + H2O [RHEA:26562]

Not placed at a step:
Other members. Genes: SAMN04489810_1157 (A0A1G7WPU0)

Pathway: 1,4-dihydroxy-2-naphthoate biosynthesis (quinol/quinone metabolism) in Microbacterium pygmaeum.
